Membrane Lipid Metabolism in Xylanimonas cellulosilytica DSM 15894
Subsystem of EMBL GEMs Xylanimonas cellulosilytica DSM 15894, a genome-scale metabolic model of Xylanimonas cellulosilytica DSM 15894. It holds 46 reactions and 9 genes.
The model file names no subsystems; reactions are grouped by the subsystem or pathway that their identifiers have in BiGG, VMH, KEGG or MetaCyc, so a group may be only a fragment of its pathway.

reaction | equation | compartment | EC | gene rule | PMID
ACOAD1f: Acyl-CoA dehydrogenase (butanoyl-CoA) | Butanoyl-CoA + FAD <-> Crotonoyl-CoA + FADH2 | cytosol | 1.3.99.3 | WP_012878862.1 | -
ECOAH1: 3-hydroxyacyl-CoA dehydratase (3-hydroxybutanoyl-CoA) | (S)-3-Hydroxybutanoyl-CoA <-> Crotonoyl-CoA + H2O | cytosol | 4.2.1.55 | WP_012878654.1 | -
ACOAD2f: Acyl-CoA dehydrogenase (hexanoyl-CoA) | FAD + Hexanoyl-CoA (n-C6:0CoA) <-> FADH2 + Trans-Hex-2-enoyl-CoA | cytosol | 1.3.99.3 | WP_012878862.1 | -
ECOAH2: 3-hydroxyacyl-CoA dehydratase (3-hydroxyhexanoyl-CoA) | (S)-3-Hydroxyhexanoyl-CoA <-> H2O + Trans-Hex-2-enoyl-CoA | cytosol | 4.2.1.74 | WP_012878654.1 | -
ACOAD3f: Acyl-CoA dehydrogenase (octanoyl-CoA) | FAD + Octanoyl-CoA (n-C8:0CoA) <-> FADH2 + Trans-Oct-2-enoyl-CoA | cytosol | 1.3.99.3 | - | -
ECOAH3: 3-hydroxyacyl-CoA dehydratase (3-hydroxyoctanoyl-CoA) | (S)-3-Hydroxyoctanoyl-CoA <-> H2O + Trans-Oct-2-enoyl-CoA | cytosol | 4.2.1.74 | WP_012878654.1 | -
ACOAD5f: Acyl-CoA dehydrogenase (dodecanoyl-CoA) | Dodecanoyl-CoA (n-C12:0CoA) + FAD -> Trans-Dodec-2-enoyl-CoA + FADH2 | cytosol | 1.3.99.3 | - | -
ECOAH5: 3-hydroxyacyl-CoA dehydratase (3-hydroxydodecanoyl-CoA) | (S)-3-Hydroxydodecanoyl-CoA <-> Trans-Dodec-2-enoyl-CoA + H2O | cytosol | 4.2.1.74 | WP_012878654.1 | -
ACOAD8f: Acyl-CoA dehydrogenase (octadecanoyl-CoA) | FAD + Stearoyl-CoA (n-C18:0CoA) <-> FADH2 + Trans-Octadec-2-enoyl-CoA | cytosol | - | - | -
ECOAH8: 3-hydroxyacyl-CoA dehydratase (3-hydroxyoctadecanoyl-CoA) | (S)-3-Hydroxyoctadecanoyl-CoA <-> H2O + Trans-Octadec-2-enoyl-CoA | cytosol | 4.2.1.134 | WP_012878654.1 | -
ACACT1r: Acetyl-CoA C-acetyltransferase | 2 Acetyl-CoA <-> Acetoacetyl-CoA + CoA | cytosol | 2.3.1.9 | WP_012878653.1 or WP_012878867.1 or WP_012879856.1 or WP_081444457.1 | -
HACD1: 3-hydroxyacyl-CoA dehydrogenase (acetoacetyl-CoA) | Acetoacetyl-CoA + H+ + NADH <-> (S)-3-Hydroxybutanoyl-CoA + NAD+ | cytosol | 1.1.1.35 | WP_012878654.1 | -
HACD1i: 3-hydroxyacyl-CoA dehydrogenase (acetoacetyl-CoA) | (S)-3-Hydroxybutanoyl-CoA + NAD+ -> Acetoacetyl-CoA + H+ + NADH | cytosol | 1.1.1.35 | WP_012878654.1 | -
KAT1: 3-ketoacyl-CoA thiolase | Acetoacetyl-CoA + CoA -> 2 Acetyl-CoA | cytosol | 2.3.1.9 | WP_012878653.1 or WP_012879856.1 | -
ACACT2r: Acetyl-CoA C-acyltransferase (butanoyl-CoA) (r) | Acetyl-CoA + Butanoyl-CoA <-> 3-Oxohexanoyl-CoA + CoA | cytosol | 2.3.1.9 | WP_012878653.1 or WP_012879856.1 or WP_081444457.1 | -
HACD2: 3-hydroxyacyl-CoA dehydrogenase (3-oxohexanoyl-CoA) | 3-Oxohexanoyl-CoA + H+ + NADH <-> (S)-3-Hydroxyhexanoyl-CoA + NAD+ | cytosol | 1.1.1.35 | WP_012878654.1 | -
HACD2i: 3-hydroxyacyl-CoA dehydrogenase (3-oxohexanoyl-CoA) | (S)-3-Hydroxyhexanoyl-CoA + NAD+ -> 3-Oxohexanoyl-CoA + H+ + NADH | cytosol | 1.1.1.35 | WP_012878654.1 | -
ACACT3r: Acetyl-CoA C-acyltransferase (hexanoyl-CoA) (r) | Acetyl-CoA + Hexanoyl-CoA (n-C6:0CoA) <-> 3-Oxooctanoyl-CoA + CoA | cytosol | 2.3.1.9 | WP_012878653.1 or WP_012879856.1 or WP_081444457.1 | -
HACD3: 3-hydroxyacyl-CoA dehydrogenase (3-oxooctanoyl-CoA) | 3-Oxooctanoyl-CoA + H+ + NADH <-> (S)-3-Hydroxyoctanoyl-CoA + NAD+ | cytosol | 1.1.1.35 | WP_012878654.1 | -
HACD3i: 3-hydroxyacyl-CoA dehydrogenase (3-oxooctanoyl-CoA) | (S)-3-Hydroxyoctanoyl-CoA + NAD+ -> 3-Oxooctanoyl-CoA + H+ + NADH | cytosol | 1.1.1.35 | WP_012878654.1 | -
ACACT4r: Acetyl-CoA C-acyltransferase (octanoyl-CoA) (r) | Acetyl-CoA + Octanoyl-CoA (n-C8:0CoA) <-> 3-Oxodecanoyl-CoA + CoA | cytosol | 2.3.1.9 | WP_012878653.1 or WP_012879856.1 or WP_081444457.1 | -
HACD4: 3-hydroxyacyl-CoA dehydrogenase (3-oxodecanoyl-CoA) | 3-Oxodecanoyl-CoA + H+ + NADH <-> (S)-3-Hydroxydecanoyl-CoA + NAD+ | cytosol | 1.1.1.35 | WP_012878654.1 | -
ECOAH4: 3-hydroxyacyl-CoA dehydratase (3-hydroxydecanoyl-CoA) | (S)-3-Hydroxydecanoyl-CoA <-> Trans-Dec-2-enoyl-CoA + H2O | cytosol | 4.2.1.74 | WP_012878654.1 | -
HACD4i: 3-hydroxyacyl-CoA dehydrogenase (3-oxodecanoyl-CoA) | (S)-3-Hydroxydecanoyl-CoA + NAD+ -> 3-Oxodecanoyl-CoA + H+ + NADH | cytosol | 1.1.1.35 | WP_012878654.1 | -
ACACT6r: Acetyl-CoA C-acyltransferase (dodecanoyl-CoA) (r) | Acetyl-CoA + Dodecanoyl-CoA (n-C12:0CoA) <-> 3-Oxotetradecanoyl-CoA + CoA | cytosol | 2.3.1.9 | WP_012878653.1 or WP_012879856.1 or WP_081444457.1 | -
HACD6: 3-hydroxyacyl-CoA dehydrogenase (3-oxotetradecanoyl-CoA) | 3-Oxotetradecanoyl-CoA + H+ + NADH <-> (S)-3-Hydroxytetradecanoyl-CoA + NAD+ | cytosol | 1.1.1.35 | WP_012878654.1 | -
ECOAH6: 3-hydroxyacyl-CoA dehydratase (3-hydroxytetradecanoyl-CoA) | (S)-3-Hydroxytetradecanoyl-CoA <-> H2O + Trans-Tetradec-2-enoyl-CoA | cytosol | 4.2.1.74 | WP_012878654.1 | -
HACD6i: 3-hydroxyacyl-CoA dehydrogenase (3-oxotetradecanoyl-CoA) | (S)-3-Hydroxytetradecanoyl-CoA + NAD+ -> 3-Oxotetradecanoyl-CoA + H+ + NADH | cytosol | 1.1.1.35 | WP_012878654.1 | -
ACACT7r: Acetyl-CoA C-acyltransferase (tetradecanoyl-CoA) (r) | Acetyl-CoA + Tetradecanoyl-CoA (n-C14:0CoA) <-> 3-Oxohexadecanoyl-CoA + CoA | cytosol | 2.3.1.9 | WP_012878653.1 or WP_012879856.1 or WP_081444457.1 | -
HACD7: 3-hydroxyacyl-CoA dehydrogenase (3-oxohexadecanoyl-CoA) | 3-Oxohexadecanoyl-CoA + H+ + NADH <-> (S)-3-Hydroxyhexadecanoyl-CoA + NAD+ | cytosol | 1.1.1.35 | WP_012878654.1 | -
ECOAH7: 3-hydroxyacyl-CoA dehydratase (3-hydroxyhexadecanoyl-CoA) | (S)-3-Hydroxyhexadecanoyl-CoA <-> H2O + Trans-Hexadec-2-enoyl-CoA | cytosol | 4.2.1.74 | WP_012878654.1 | -
HACD7i: 3-hydroxyacyl-CoA dehydrogenase (3-oxohexadecanoyl-CoA) | (S)-3-Hydroxyhexadecanoyl-CoA + NAD+ -> 3-Oxohexadecanoyl-CoA + H+ + NADH | cytosol | 1.1.1.35 | WP_012878654.1 | -
ACACT8r: Acetyl-CoA acyltransferase (hexadecanoyl-CoA), (r) | 3-Oxooctadecanoyl-CoA + CoA <-> Acetyl-CoA + Palmitoyl-CoA (n-C16:0CoA) | cytosol | - | WP_012878653.1 or WP_012879856.1 | -
ACCOAC: Acetyl-CoA carboxylase | Acetyl-CoA + ATP + Bicarbonate -> ADP + H+ + Malonyl-CoA + Phosphate | cytosol | 6.4.1.2 | - | -
MCOATA: Malonyl-CoA-ACP transacylase | Acyl carrier protein + Malonyl-CoA <-> CoA + Malonyl-[acyl-carrier protein] | cytosol | 2.3.1.86 | WP_012878895.1 | -
C120SN: Fatty acid biosynthesis (n-C12:0) | Acetoacetyl-ACP + 14 H+ + 4 Malonyl-[acyl-carrier protein] + 10 NADPH -> 4 Acyl carrier protein + 4 CO2 + Dodecanoyl-ACP (n-C12:0ACP) + 5 H2O + 10 NADP+ | cytosol | - | - | -
ACOATA: Acetyl-CoA ACP transacylase | Acyl carrier protein + Acetyl-CoA <-> Acetyl-ACP + CoA | cytosol | 2.3.1.86 | WP_012878898.1 | -
KAS14: Beta-ketoacyl-ACP synthase | Acetyl-ACP + H+ + Malonyl-[acyl-carrier protein] -> Acyl carrier protein + Acetoacetyl-ACP + CO2 | cytosol | 2.3.1.86 | WP_012878898.1 | -
KAS16: 3-hydroxy-myristoyl-ACP synthesis | Dodecanoyl-ACP (n-C12:0ACP) + 2 H+ + Malonyl-[acyl-carrier protein] + NADPH -> (R)-3-Hydroxytetradecanoyl-[acyl-carrier protein] + Acyl carrier protein + CO2 + NADP+ | cytosol | - | WP_012878898.1 and WP_012879857.1 | -
KAS15: Beta-ketoacyl-ACP synthase (2) | Acetyl-CoA + H+ + Malonyl-[acyl-carrier protein] -> Acetoacetyl-ACP + CO2 + CoA | cytosol | 2.3.1.180 | WP_012878898.1 | -
MACPD: Malonyl-ACP decarboxylase | H+ + Malonyl-[acyl-carrier protein] -> Acetyl-ACP + CO2 | cytosol | 4.1.1.87 | WP_012878898.1 | -
ACACT5r: Acetyl-CoA C-acyltransferase (decanoyl-CoA) (r) | 3-Oxododecanoyl-CoA + CoA -> Acetyl-CoA + Decanoyl-CoA (n-C10:0CoA) | cytosol | 2.3.1.9 | WP_012878653.1 or WP_012879856.1 or WP_081444457.1 | -
HACD5: 3-hydroxyacyl-CoA dehydrogenase (3-oxododecanoyl-CoA) | 3-Oxododecanoyl-CoA + H+ + NADH <-> (S)-3-Hydroxydodecanoyl-CoA + NAD+ | cytosol | 1.1.1.35 | WP_012878654.1 | -
HACD5i: 3-hydroxyacyl-CoA dehydrogenase (3-oxododecanoyl-CoA) | (S)-3-Hydroxydodecanoyl-CoA + NAD+ -> 3-Oxododecanoyl-CoA + H+ + NADH | cytosol | 1.1.1.35 | WP_012878654.1 | -
HACD8: 3-hydroxyacyl-CoA dehydrogenase (3-oxooctadecanoyl-CoA), peroxisomal | 3-Oxooctadecanoyl-CoA + H+ + NADH <-> (S)-3-Hydroxyoctadecanoyl-CoA + NAD+ | cytosol | 1.1.1.35 | WP_012878654.1 | -
HACD8i: 3-hydroxyacyl-CoA dehydrogenase (3-oxooctadecanoyl-CoA) | (S)-3-Hydroxyoctadecanoyl-CoA + NAD+ -> 3-Oxooctadecanoyl-CoA + H+ + NADH | cytosol | 1.1.1.35 | WP_012878654.1 | -